L-tryptophan biosynthesis in Pelosinus fermentans B4

Class: Amino-acid biosynthesis. Proteins placed by automatic annotation (unreviewed entries).

Sub-pathway: L-tryptophan from chorismate
Step 1 of 5: anthranilate synthase (EC 4.1.3.27). Genes: trpE (FB4_4438, I9AVZ3)
  chorismate + L-glutamine = anthranilate + pyruvate + L-glutamate + H(+) [RHEA:21732]
Step 2 of 5: anthranilate phosphoribosyltransferase (EC 2.4.2.18). Genes: trpD (FB4_4433, I9AVY6)
  N-(5-phospho-beta-D-ribosyl)anthranilate + diphosphate = 5-phospho-alpha-D-ribose 1-diphosphate + anthranilate [RHEA:11768]
Step 3 of 5: phosphoribosylanthranilate isomerase (EC 5.3.1.24). Genes: trpF (FB4_4434, I8RD16)
  N-(5-phospho-beta-D-ribosyl)anthranilate = 1-(2-carboxyphenylamino)-1-deoxy-D-ribulose 5-phosphate [RHEA:21540]
Step 4 of 5: indole-3-glycerol-phosphate synthase (EC 4.1.1.48). Genes: FB4_4435 (I9L9K2)
  1-(2-carboxyphenylamino)-1-deoxy-D-ribulose 5-phosphate + H(+) = (1S,2R)-1-C-(indol-3-yl)glycerol 3-phosphate + CO2 + H2O [RHEA:23476]
Step 5 of 5: tryptophan synthase (EC 4.2.1.20). Genes: trpB (FB4_4436, I8RGX7), trpA (FB4_4437, I9L9V5)
  (1S,2R)-1-C-(indol-3-yl)glycerol 3-phosphate + L-serine = D-glyceraldehyde 3-phosphate + L-tryptophan + H2O [RHEA:10532]
